Organism: Acuticoccus sediminis. Proteins placed by automatic annotation (unreviewed entries).

Sub-pathway: (S)-malate from isocitrate
Step 2 of 2: malate synthase (EC 2.3.3.9). Genes: glcB (DLJ53_32130, A0A8B2NFV3)
  glyoxylate + acetyl-CoA + H2O = (S)-malate + CoA + H(+) [RHEA:18181]

Pathway: glyoxylate cycle (carbohydrate metabolism) in Acuticoccus sediminis.
